One subsystem of Gut microbiome atlas model msp_1029, a genome-scale metabolic model of unclassified Clostridiales 5 (metagenomic species pangenome msp_1029): 8 reactions.
The model file names no subsystems; reactions are grouped by the subsystem or pathway that their identifiers have in BiGG, VMH, KEGG or MetaCyc, so a group may be only a fragment of its pathway.

- NADPH + O2 + H+ + 4-Hydroxybenzoate → H2O + NADP + Protocatechuate in the cytosol. 4-hydroxybenzoate,NADH:oxygen oxidoreductase (3-hydroxylating) (EC 1.14.13.2, 1.14.13.33), no gene assigned.
- O2 + Protocatechuate → 2 H+ + 3-Carboxy-cis,cis-muconate in the cytosol. Protocatechuate:oxygen 3,4-oxidoreductase (decyclizing) (EC 1.13.11.3), no gene assigned.
- 4-Carboxymuconolactone ⇌ H+ + 3-Carboxy-cis,cis-muconate in the cytosol. 2-Carboxy-2,5-dihydro-5-oxofuran-2-acetate lyase (decyclizing) (EC 5.5.1.2), no gene assigned.
- NADPH + H+ + Acetoacetyl-CoA → NADP + (S)-3-Hydroxybutyryl-CoA in the cytosol. (S)-3-Hydroxybutanoyl-CoA:NADP+ oxidoreductase (EC 1.1.1.157), no gene assigned.
- H+ + Glutaconyl-1-CoA → CO2 + Crotonyl-CoA in the cytosol. Glutaconyl-1-CoA carboxy-lyase (EC 4.1.1.70), no gene assigned.
- H+ + 4-Carboxymuconolactone ⇌ CO2 + 3-oxoadipate-enol-lactone in the cytosol. 4-Carboxymuconolactone carboxy-lyase (EC 4.1.1.44), no gene assigned.
- H2O + 3-oxoadipate-enol-lactone → H+ + 3-Oxoadipate in the cytosol. 4-Carboxymethylbut-3-en-4-olide enol-lactonohydrolase (EC 3.1.1.24), no gene assigned.
- Succinyl-CoA + 3-Oxoadipate ⇌ Succinate + 3-Oxoadipyl-CoA in the cytosol. Succinyl-CoA:3-oxoadipate CoA-transferase (EC 2.8.3.6), no gene assigned.

Subsystem: Benzoate degradation